Pathway: Protein processing in endoplasmic reticulum - Segniliparus rotundus
KEGG pathway srt04141
Organism: Segniliparus rotundus (Prokaryotes > Bacteria > Actinomycetota > Segniliparus)
Derived from the reference map by orthology, which does not show that the pathway is active here.
Class: Genetic Information Processing > Folding, sorting and degradation

Genes
- Srot_1200: ATP-binding region ATPase domain protein [K04079]
- Srot_2366: heat shock protein Hsp20 [K13993]
- Srot_2627: heat shock protein Hsp20 [K13993]
